# Enzyme classification > EC_1 oxidoreductases > EC_1.4 oxidoreductase acting on CH-NH2 group of donor

Organism: Cucumis sativus L.
Source: MapMan bin assignment (PLAZA 5.0)

Genes assigned to this bin (2):
- CsaV3_1G001170
- CsaV3_3G047810

Identifier: 50.1.4
Parent bin: Enzyme classification > EC_1 oxidoreductases
